Pathway: RNA polymerase - Microbulbifer variabilis
KEGG pathway mvb03020
Organism: Microbulbifer variabilis (Prokaryotes > Bacteria > other Gammaproteobacteria > Microbulbifer)
Projected from a reference pathway through KEGG orthologs, so not all of it need apply to this organism.
Only part of this genome's gene assignments is listed here.
Class: Genetic Information Processing > Transcription

Genes
  rpoA (MJO52_02660): DNA-directed RNA polymerase subunit alpha [K03040; EC 2.7.7.6]
  rpoB (MJO52_02495): DNA-directed RNA polymerase subunit beta [K03043; EC 2.7.7.6]
  rpoC (MJO52_02500): DNA-directed RNA polymerase subunit beta' [K03046; EC 2.7.7.6]
  rpoZ (MJO52_20905): DNA-directed RNA polymerase subunit omega [K03060; EC 2.7.7.6]
